Organism: Prosthecobacter fusiformis. Proteins placed by automatic annotation (unreviewed entries).

Sub-pathway: (S)-malate from fumarate
Step 1 of 1: fumarate hydratase (EC 4.2.1.2). Genes: fumC (EI77_02053, A0A4R7S174)
  (S)-malate = fumarate + H2O [RHEA:12460]

Sub-pathway: isocitrate from oxaloacetate
Step 1 of 2: citrate synthase (unknown stereospecificity) (EC 2.3.3.16); citrate (Si)-synthase (EC 2.3.3.1); 2-methylcitrate synthase (EC 2.3.3.5). Genes: EI77_04611 (A0A4R7RLI5)
  oxaloacetate + acetyl-CoA + H2O = citrate + CoA + H(+) [RHEA:16845]
  propanoyl-CoA + oxaloacetate + H2O = (2S,3S)-2-methylcitrate + CoA + H(+) [RHEA:23780]
Step 2 of 2: aconitate hydratase (EC 4.2.1.3). Genes: EI77_02784 (A0A4R7RZZ2)
  citrate = D-threo-isocitrate [RHEA:10336]

Sub-pathway: succinate from succinyl-CoA (ligase route)
Step 1 of 1: succinate--CoA ligase (ADP-forming) (EC 6.2.1.5); succinate--CoA ligase (GDP-forming) (EC 6.2.1.4). Genes: sucD (EI77_03459, A0A4R7RSF7), sucC (EI77_00139, A0A4R7SPC5)
  succinate + ATP + CoA = succinyl-CoA + ADP + phosphate [RHEA:17661]
  GTP + succinate + CoA = succinyl-CoA + GDP + phosphate [RHEA:22120]

Pathway: tricarboxylic acid cycle (carbohydrate metabolism) in Prosthecobacter fusiformis.
